Target: Nlrp4c
Organism: Mus musculus (translated from human by orthology)
Identifier: Q3TKR3
Protein name: NACHT, LRR and PYD domains-containing protein 4C

Regulation collected from pathway and interaction resources:
- Chuk acts on Nlrp4c [CancerCellMap, HPRD, NetPath, PhosphoPoint, SPIKE, Wang; PMID 12093792]
- E2f4 (Transcription factor E2F4) regulates transcription of Nlrp4c [HTRIdb; PMID 17531812]
- Binding partners, no direction known: Nlrc4 [HPRD, InnateDB; PMID 15107016]; Nlrp4c [HINT, NetPath; PMID 22928810, 12093792]; Sugt1 [HINT, InnateDB; PMID 17420470, 17435760]